MapMan bin: Protein biosynthesis > ribosome biogenesis > large ribosomal subunit (LSU) > LSU processome > pre-60S ribosomal subunit nuclear export > NOC export complexes > component NOC2
Species: Malus domestica
Database: MapMan bin assignment (PLAZA 5.0)
Identifier: 17.1.2.2.2.1.2
Parent bin: Protein biosynthesis > ribosome biogenesis > large ribosomal subunit (LSU) > LSU processome > pre-60S ribosomal subunit nuclear export > NOC export complexes

Genes assigned to this bin (3):
- MD01G1111800
- MD07G1178300
- MD11G1016800
